Gut microbiome atlas model msp_1482: Lysine biosynthesis
Organism: unclassified Bacteroides (metagenomic species pangenome msp_1482)
14 reactions.
The model file names no subsystems; reactions are grouped by the subsystem or pathway that their identifiers have in BiGG, VMH, KEGG or MetaCyc, so a group may be only a fragment of its pathway.

- H2O + N-acetyl-LL-2,6-diaminopimelate → Acetate + LL-2,6-Diaminopimelate in the cytosol. N6-Acetyl-LL-2,6-diaminoheptanedioate amidohydrolase (EC 3.5.1.47), no gene assigned.
- H2O + N-Succinyl-L-2,6-diaminopimelate ⇌ Succinate + LL-2,6-Diaminopimelate in the cytosol. N-Succinyl-LL-2,6-diaminoheptanedioate amidohydrolase (EC 3.5.1.18), no gene assigned.
- LL-2,6-Diaminopimelate ⇌ meso-2,6-Diaminopimelate in the cytosol. LL-2,6-Diaminoheptanedioate 2-epimerase (EC 5.1.1.7), no gene assigned.
- H+ + meso-2,6-Diaminopimelate → CO2 + L-Lysine in the cytosol. meso-2,6-Diaminoheptanedioate carboxy-lyase (EC 4.1.1.20), no gene assigned.
- NADH + 2-Oxoglutarate + L-Lysine + H+ → H2O + NAD + Saccharopine in the cytosol. N6-(L-1,3-Dicarboxypropyl)-L-lysine:NAD+ oxidoreductase (EC 1.5.1.7), no gene assigned.
- H2O + NADP + meso-2,6-Diaminopimelate ⇌ NADPH + NH3 + H+ + L-2-Amino-6-oxopimelate in the cytosol. meso-2,6-diaminoheptanedioate:NADP+ oxidoreductase (deaminating) (EC 1.4.1.16), no gene assigned.
- ATP + meso-2,6-Diaminopimelate + UDP-N-acetylmuramoyl-L-alanyl-D-glutamate → ADP + Phosphate + H+ + UDP-N-acetylmuramoyl-L-alanyl-D-gamma-glutamyl-meso-2-6-diaminopimelate in the cytosol. UDP-N-acetylmuramoyl-L-alanyl-D-glutamate:meso-2,6- (EC 6.3.2.13), no gene assigned.
- ATP + Ala-Ala + UDP-N-acetylmuramoyl-L-alanyl-D-gamma-glutamyl-meso-2-6-diaminopimelate → ADP + Phosphate + H+ + UDP-N-acetylmuramoyl-L-alanyl-D-glutamyl-6-carboxy-L-lysyl-D-alanyl- D-alanine in the cytosol. UDP-N-acetylmuramoyl-L-alanyl-D-glutamyl-meso-2,6- (EC 6.3.2.10, 6.3.2.15), no gene assigned.
- 2-Oxoglutarate + LL-2,6-Diaminopimelate → H2O + L-Glutamate + H+ + tetrahydrodipicolinate in the cytosol. LL-2,6-diaminoheptanedioate:2-oxoglutarate aminotransferase (EC 2.6.1.83), no gene assigned.
- 2-Oxoglutarate + N-acetyl-LL-2,6-diaminopimelate ⇌ L-Glutamate + L-2-Acetamido-6-oxopimelate in the cytosol. Acetyl-L,L-diaminopimelate aminotransferase (EC 2.6.1.-), no gene assigned.
- 2-Oxoglutarate + N-Succinyl-L-2,6-diaminopimelate ⇌ L-Glutamate + N-Succinyl-L-2-amino-6-oxopimelate in the cytosol. N-Succinyl-L-2,6-diaminoheptanedioate:2-ocoglytarate (EC 2.6.1.17), no gene assigned.
- H2O + Acetyl-CoA + tetrahydrodipicolinate ⇌ CoA + L-2-Acetamido-6-oxopimelate in the cytosol. Acetyl-CoA:L-2,3,4,5-tetrahydrodipicolinate N2-acetyltransferase (EC 2.3.1.89), no gene assigned.
- NAD + tetrahydrodipicolinate ⇌ NADH + H+ + Dihydrodipicolinate in the cytosol. 2,3,4,5-Tetrahydrodipicolinate:NAD+ oxidoreductase (EC 1.3.1.26), no gene assigned.
- NADP + tetrahydrodipicolinate ⇌ NADPH + H+ + Dihydrodipicolinate in the cytosol. 2,3,4,5-Tetrahydrodipicolinate:NADP+ oxidoreductase (EC 1.3.1.26), no gene assigned.